MapMan bin: Vesicle trafficking > endocytic trafficking > ESCRT-mediated sorting > ESCRT-III complex > associated component FREE1
Species: Lotus japonicus
Database: MapMan bin assignment (MapMan store resource 543)
Identifier: 22.3.1.3.7
Parent bin: Vesicle trafficking > endocytic trafficking > ESCRT-mediated sorting > ESCRT-III complex

Genes assigned to this bin (1):
- lotjagi1g1v0430400
